Vesicle trafficking > Golgi-ER retrograde trafficking > Coat protein I (COPI) coatomer machinery > coat protein complex > cargo adaptor F-subcomplex > subunit delta
Coffea canephora, MapMan bin assignment (PLAZA 5.0)

Identifier: 22.2.1.1.4.3
Parent bin: Vesicle trafficking > Golgi-ER retrograde trafficking > Coat protein I (COPI) coatomer machinery > coat protein complex > cargo adaptor F-subcomplex

Genes assigned to this bin (1):
- Cc02_g23240
